Organism: Parafilimonas terrae. Proteins placed by automatic annotation (unreviewed entries).

Sub-pathway: IMP from hypoxanthine
Step 1 of 1: hypoxanthine phosphoribosyltransferase (EC 2.4.2.8). Genes: SAMN05444277_103104 (A0A1I5U8J3)
  GMP + diphosphate = guanine + 5-phospho-alpha-D-ribose 1-diphosphate [RHEA:25424]
  IMP + diphosphate = hypoxanthine + 5-phospho-alpha-D-ribose 1-diphosphate [RHEA:17973]

Pathway: IMP biosynthesis via salvage pathway (purine metabolism) in Parafilimonas terrae.
